Organism: Carica papaya
Source: MapMan bin assignment (PLAZA 5.0)

Genes assigned to this bin (8):
Cpa.g.sc50.81, Cpa.g.sc343.2, Cpa.g.c29215, Cpa.g.sc184.17, Cpa.g.sc139.35, Cpa.g.sc139.47, Cpa.g.sc6.174, Cpa.g.sc65.147

MapMan bin: Protein modification > phosphorylation > CMGC protein kinase superfamily > protein kinase (MAPK)
Identifier: 18.4.3.6
Parent bin: Protein modification > phosphorylation > CMGC protein kinase superfamily
